Organism: Asparagus officinalis
Source: MapMan bin assignment (PLAZA 5.0)

Genes assigned to this bin (2):
- evm.TU.AsparagusV1_01.2979.V1.1
- evm.TU.AsparagusV1_06.1118.V1.1

MapMan bin: Carbohydrate metabolism > mannose metabolism > phosphomannose isomerase (PMI)
Identifier: 3.6.1
Parent bin: Carbohydrate metabolism > mannose metabolism
